Purine nucleoside salvage in Mycolicibacterium elephantis DSM 44368

Class: Purine metabolism. Proteins placed by automatic annotation (unreviewed entries).

Member: purine-nucleoside phosphorylase (EC 2.4.2.1). Genes: MELE44368_19245 (A0A439DUC0)
  a purine 2'-deoxy-D-ribonucleoside + phosphate = a purine nucleobase + 2-deoxy-alpha-D-ribose 1-phosphate [RHEA:36431]
